One subsystem of 2259134.3 (emmamglass/PATHGENN), a genome-scale metabolic model of Sutterella megalosphaeroides: 4 reactions and 3 genes.
The model file names no subsystems; reactions are grouped by the subsystem or pathway that their identifiers have in BiGG, VMH, KEGG or MetaCyc, so a group may be only a fragment of its pathway.
Gene identifiers with a prefix, such as rav:AAT18_02535, appear to be sequence matches in KEGG and can belong to other species.

reaction | equation | compartment | EC | gene rule | PMID
cis-2-Methyl-5-isopropylhexa-2,5-dienoyl-CoA hydro-lyase | cis-2-Methyl-5-isopropylhexa-2,5-dienoyl-CoA + H2O ⇌ 3-Hydroxy-2,6-dimethyl-5-methylene-heptanoyl-CoA | cytosol | 4.2.1.17 | rav:AAT18_02535 | -
trans-2-Methyl-5-isopropylhexa-2,5-dienoyl-CoA hydro-lyase | trans-2-Methyl-5-isopropylhexa-2,5-dienoyl-CoA + H2O ⇌ 3-Hydroxy-2,6-dimethyl-5-methylene-heptanoyl-CoA | cytosol | 4.2.1.17 | rav:AAT18_02535 | -
Perillyl-alcohol:NAD+ oxidoreductase | Perillyl alcohol + NAD ⇌ Perillaldehyde + NADH + H+ | cytosol | 1.1.1.144 | ag:AAC25032 | -
Aldehyde:NAD+ oxidoreductase | Perillaldehyde + H2O + NAD ⇌ Perillic acid + NADH + 2 H+ | cytosol | 1.2.1.3 | sutt:SUTMEG_12740 | -

Genes: sutt:SUTMEG_12740, rav:AAT18_02535, ag:AAC25032

Subsystem: Limonene and pinene degradation